Translation factors in Dokdonella koreensis DS-123

Genome GCF_001632775.1 (Gammaproteobacteria); 11 of 21 orthologous groups present.

- TufA, Translation elongation factor EF-Tu, a GTPase (COG0050): I596_RS12320 (WP_067648358.1, 396 aa), I596_RS12385 (WP_067648392.1, 396 aa)
- Pth, Peptidyl-tRNA hydrolase (COG0193; EC 3.1.1.29): I596_RS12425 (WP_067648405.1, 196 aa)
- PrfA, Protein chain release factor RF1 (COG0216): I596_RS10775 (WP_067647588.1, 1096 aa), I596_RS12465 (WP_067648419.1, 360 aa)
- Efp, Translation elongation factor P (EF-P)/translation initiation factor 5A (eIF-5A) (COG0231): I596_RS08875 (WP_067646620.1, 187 aa), I596_RS10020 (WP_067647202.1, 188 aa)
- Tsf, Translation elongation factor EF-Ts (COG0264): I596_RS09030 (WP_067646695.1, 293 aa)
- InfC, Translation initiation factor IF-3 (COG0290): I596_RS15035 (WP_083965623.1, 174 aa)
- FusA, Translation elongation factor EF-G, a GTPase (COG0480): I596_RS08950 (WP_067646651.1, 713 aa), I596_RS12325 (WP_067648360.1, 696 aa), I596_RS12815 (WP_067648607.1, 682 aa)
- InfB, Translation initiation factor IF-2, a GTPase (COG0532): I596_RS06245 (WP_067645552.1, 871 aa)
- PrfB, Protein chain release factor PrfB (COG1186): I596_RS07535 (WP_150132069.1, 374 aa), I596_RS17600 (WP_067651001.1, 141 aa)
- SelB, Selenocysteine-specific translation elongation factor SelB (COG3276): I596_RS09235 (WP_067646806.1, 640 aa)
- PrfC, Peptide chain release factor RF-3 (COG4108): I596_RS10955 (WP_067647673.1, 535 aa)
Not found in this genome: SUI1 (COG0023), InfA (COG0361), SUI2 (COG1093), GCD2 (COG1184), eRF1 (COG1503), GCD7 (COG1601), TIF6 (COG1976), EFB1 (COG2092), TEF1 (COG5256), GCD11 (COG5257)
